Organism: Oryza sativa ssp. japonica
Source: MapMan bin assignment (PLAZA 5.0)

Genes assigned to this bin (1):
- LOC4332718 (guanine nucleotide exchange factor SPIKE 1)

MapMan bin: Multi-process regulation > Rop-GTPase regulatory system > RopGEF guanine nucleotide exchange factor activities > exchange factor (DHR2)
Identifier: 27.4.3.2
Parent bin: Multi-process regulation > Rop-GTPase regulatory system > RopGEF guanine nucleotide exchange factor activities
